Amino acid metabolism > degradation > lysine > piperideine-6-carboxylate dehydrogenase
Lolium perenne, MapMan bin assignment (PLAZA 5.0)

Identifier: 4.2.4.2
Parent bin: Amino acid metabolism > degradation > lysine

Genes assigned to this bin (1):
- V3.Lp_chr5_0G13568
